# Thiamine metabolism - Neisseria brasiliensis
KEGG pathway nbl00730
Organism: Neisseria brasiliensis (Prokaryotes > Bacteria > Betaproteobacteria > Neisseria)
Projected from a reference pathway through KEGG orthologs, so not all of it need apply to this organism.
Class: Metabolism > Metabolism of cofactors and vitamins

Thiamine salvage pathway, HMP/HET => TMP (module M00899, complete in this genome):
1) 5-(2-Hydroxyethyl)-4-methylthiazole => 4-Methyl-5-(2-phosphooxyethyl)thiazole. ATP + 5-(2-Hydroxyethyl)-4-methylthiazole <=> ADP + 4-Methyl-5-(2-phosphooxyethyl)thiazole (R04448, EC 2.7.1.50). Catalysed by hydroxyethylthiazole kinase: thiM (GJV52_01955).
2) New starting compound: 4-Amino-5-hydroxymethyl-2-methylpyrimidine => 4-Amino-2-methyl-5-(phosphooxymethyl)pyrimidine. ATP + 4-Amino-5-hydroxymethyl-2-methylpyrimidine <=> ADP + 4-Amino-2-methyl-5-(phosphooxymethyl)pyrimidine (R03471, EC 2.7.1.49). Catalysed by hydroxymethylpyrimidine/phosphomethylpyrimidine kinase: thiD (GJV52_01950).
3) 4-Amino-2-methyl-5-(phosphooxymethyl)pyrimidine => 4-Amino-5-hydroxymethyl-2-methylpyrimidine diphosphate. ATP + 4-Amino-2-methyl-5-(phosphooxymethyl)pyrimidine <=> ADP + 4-Amino-5-hydroxymethyl-2-methylpyrimidine diphosphate (R04509, EC 2.7.4.7). Catalysed by hydroxymethylpyrimidine/phosphomethylpyrimidine kinase: thiD.
4) 4-Amino-5-hydroxymethyl-2-methylpyrimidine diphosphate + 4-Methyl-5-(2-phosphooxyethyl)thiazole => Thiamin monophosphate. 4-Amino-5-hydroxymethyl-2-methylpyrimidine diphosphate + 4-Methyl-5-(2-phosphooxyethyl)thiazole <=> Diphosphate + Thiamin monophosphate (R03223, EC 2.5.1.3). Catalysed by thiamine-phosphate pyrophosphorylase: thiE (GJV52_03905).

Thiamine biosynthesis, prokaryotes, AIR (+ DXP/glycine) => TMP/TPP (module M00895, partly present):
1) Sulfur-carrier protein => Adenylyl-[sulfur-carrier protein]. Reaction R07459. No gene is listed for this step.
2) Adenylyl-[sulfur-carrier protein] => Thiocarboxy-[sulfur-carrier protein]. Reaction R07461. No gene is listed for this step.
3) New starting compound: Glycine => Iminoglycine. Glycine + Oxygen <=> Iminoglycine + Hydrogen peroxide (R07463, EC 1.4.3.19). Catalysed by glycine oxidase: GJV52_03910.
4) 1-Deoxy-D-xylulose 5-phosphate + Iminoglycine + Thiocarboxy-[sulfur-carrier protein] => 2-[(2R,5Z)-2-Carboxy-4-methylthiazol-5(2H)-ylidene]ethyl phosphate. 1-Deoxy-D-xylulose 5-phosphate + Iminoglycine + Thiocarboxy-[sulfur-carrier protein] <=> 2-[(2R,5Z)-2-Carboxy-4-methylthiazol-5(2H)-ylidene]ethyl phosphate + Sulfur-carrier protein + 2 H2O (R10247, EC 2.8.1.10). Catalysed by thiazole synthase: GJV52_03895.
5) 2-[(2R,5Z)-2-Carboxy-4-methylthiazol-5(2H)-ylidene]ethyl phosphate => 2-(2-Carboxy-4-methylthiazol-5-yl)ethyl phosphate. Reaction R09977. No gene is listed for this step.
6) New starting compound: Aminoimidazole ribotide => 4-Amino-2-methyl-5-(phosphooxymethyl)pyrimidine. Aminoimidazole ribotide + S-Adenosyl-L-methionine <=> 4-Amino-2-methyl-5-(phosphooxymethyl)pyrimidine + 5'-Deoxyadenosine + L-Methionine + Formate + CO (R03472, EC 4.1.99.17). Catalysed by phosphomethylpyrimidine synthase: thiC (GJV52_01290).
7) 4-Amino-2-methyl-5-(phosphooxymethyl)pyrimidine => 4-Amino-5-hydroxymethyl-2-methylpyrimidine diphosphate. Reaction R04509 (thiD), as in step 3 of module M00899.
8) 4-Amino-5-hydroxymethyl-2-methylpyrimidine diphosphate + 2-(2-Carboxy-4-methylthiazol-5-yl)ethyl phosphate => Thiamin monophosphate. 4-Amino-5-hydroxymethyl-2-methylpyrimidine diphosphate + 2-(2-Carboxy-4-methylthiazol-5-yl)ethyl phosphate <=> Thiamin monophosphate + Diphosphate + CO2 (R10712, EC 2.5.1.3). Catalysed by thiamine-phosphate pyrophosphorylase: thiE.
9) Thiamin monophosphate => Thiamin diphosphate. ATP + Thiamin monophosphate <=> ADP + Thiamin diphosphate (R00617, EC 2.7.4.16). Catalysed by thiamine-monophosphate kinase: thiL (GJV52_08470).

Further reactions:
Thiamin monophosphate => Thiamine. Thiamin monophosphate + H2O <=> Thiamine + Orthophosphate (R02135, EC 3.1.3.100). Catalysed by ribosome biogenesis GTPase / thiamine phosphate phosphatase: rsgA (GJV52_05135).
Thiamin diphosphate => Thiamin monophosphate. Thiamin diphosphate + H2O <=> Thiamin monophosphate + Orthophosphate (R00615, EC 3.6.1.-). Catalysed by ribosome biogenesis GTPase / thiamine phosphate phosphatase: rsgA.
Thiamin diphosphate => Thiamin triphosphate. Thiamin diphosphate + ADP <=> Thiamin triphosphate + AMP (R11319, EC 2.7.4.3). Catalysed by adenylate kinase: GJV52_01310.
D-Glyceraldehyde 3-phosphate + Pyruvate => 1-Deoxy-D-xylulose 5-phosphate. Pyruvate + D-Glyceraldehyde 3-phosphate <=> 1-Deoxy-D-xylulose 5-phosphate + CO2 (R05636, EC 2.2.1.7). Catalysed by 1-deoxy-D-xylulose-5-phosphate synthase: GJV52_03120.
[Enzyme]-cysteine + L-Cysteine => [Enzyme]-S-sulfanylcysteine. [Enzyme]-cysteine + L-Cysteine <=> [Enzyme]-S-sulfanylcysteine + L-Alanine (R07460, EC 2.8.1.7). Catalysed by cysteine desulfurase: iscS (GJV52_10015).

Modules complete in this genome:
Thiamine salvage pathway, HMP/HET => TMP (M00899)
